MapMan bin: Lipid metabolism > fatty acid biosynthesis > acetyl-CoA carboxylation > polymeric acetyl-CoA carboxylase complex > BC-BCCP-BADC subcomplex > regulatory subunit (BADC)
Species: Vanilla planifolia
Database: MapMan bin assignment (PLAZA 5.0)
Identifier: 5.1.3.2.3.3
Parent bin: Lipid metabolism > fatty acid biosynthesis > acetyl-CoA carboxylation > polymeric acetyl-CoA carboxylase complex > BC-BCCP-BADC subcomplex

Genes assigned to this bin (1):
- HPP92_025222
